Chromatin organisation > post-translational histone modification > PRC1 bifunctional histone ubiquitination and methylation reader complex > core components
Lonicera japonica, MapMan bin assignment (PLAZA 5.0)

Identifier: 12.3.6.1
Parent bin: Chromatin organisation > post-translational histone modification > PRC1 bifunctional histone ubiquitination and methylation reader complex
Child terms with annotated genes: Chromatin organisation > post-translational histone modification > PRC1 bifunctional histone ubiquitination and methylation reader complex > core components > modification writer component BMI1 (2); Chromatin organisation > post-translational histone modification > PRC1 bifunctional histone ubiquitination and methylation reader complex > core components > modification writer component RING1 (3); Chromatin organisation > post-translational histone modification > PRC1 bifunctional histone ubiquitination and methylation reader complex > core components > regulatory component EMF1 (4); Chromatin organisation > post-translational histone modification > PRC1 bifunctional histone ubiquitination and methylation reader complex > core components > modification reader component LHP1 (2); Chromatin organisation > post-translational histone modification > PRC1 bifunctional histone ubiquitination and methylation reader complex > core components > LHP1-regulatory component ELP1 (1)

Chromatin organisation > post-translational histone modification > PRC1 bifunctional histone ubiquitination and methylation reader complex > core components > modification writer component BMI1 (2):
Lj1A60T57, Lj2A1158G44

Chromatin organisation > post-translational histone modification > PRC1 bifunctional histone ubiquitination and methylation reader complex > core components > modification writer component RING1 (3):
Lj8A109T80 Lj1A712T57 Lj1A1202G61

Chromatin organisation > post-translational histone modification > PRC1 bifunctional histone ubiquitination and methylation reader complex > core components > regulatory component EMF1 (4):
- Lj8P589T28
- Lj8A589G31
- Lj8A589T33
- Lj8P589T23

Chromatin organisation > post-translational histone modification > PRC1 bifunctional histone ubiquitination and methylation reader complex > core components > modification reader component LHP1 (2):
- Lj9A617T60
- Lj7A560T39

Chromatin organisation > post-translational histone modification > PRC1 bifunctional histone ubiquitination and methylation reader complex > core components > LHP1-regulatory component ELP1 (1):
Lj5A138T57
